Fatty acid omega-oxidation
Organism: Pan troglodytes. WikiPathways WP206.
This pathway was inferred from Homo sapiens pathway WP206.gpml (WP206_r141720) with a 86.0% conversion rate.
Classified as: fatty acid metabolic pathway; fatty acid degradation pathway; lipid metabolism disorder; fatty acid omega degradation pathway

Dodecanoate, or lauric acid, is found in the fats and oils of both plants and animals, especially coconut and palm kernel oil. This pathway shows the degradation of dodecanoate leading to beta oxidation.
Created by Magali Jaillard, Marijke Vermeer, Michiel Adrieans, Ron Schormans and Chris Evelo.

Proteins on this pathway have targeted assays available via the CPTAC Assay Portal

Interactions (the order is not curated; it follows the arrows of the diagram):
1. CH3-(CH2)10-COO- is converted to HO-CH-(CH2)10-COO- (catalysed by (CYP2E1, CYP3A4, CYP2D6, CYP1A1, CYP4A11, CYP1A2, CYP2A6))
2. HO-CH-(CH2)10-COO- is converted to HOC-(CH2)10-COO- (catalysed by (ADH1C, ADH7, ADH1B, ADH6, ADH4, ADH1A))
3. HOC-(CH2)10-COO- is converted to -OOC-(CH2)10-COO- (catalysed by (ALDH1A1, ALDH2))
4. -OOC-(CH2)10-COO- leads to [Beta-oxidation] (dashed line)

Genes and proteins (14): ADH1C, ALDH1A1, ADH7, CYP2E1, ADH1B, CYP3A4, CYP2D6, CYP1A1, ADH6, ALDH2, ADH4, ADH1A, CYP4A11, CYP1A2

Metabolites: HO-CH-(CH2)10-COO- (CHEBI:39567), CH3-(CH2)10-COO- (CHEBI:30805), -OOC-(CH2)10-COO- (CHEBI:76273), HOC-(CH2)10-COO- (PubChem-compound 3084276)

Linked pathways: Beta-oxidation
Notes on components:
- HOC-(CH2)10-COO-: 14-hydroxytetradecanoic acid